Exchange and demand reactions in Ulvibacter litoralis DSM 16195
Subsystem of EMBL GEMs Ulvibacter litoralis DSM 16195, a genome-scale metabolic model of Ulvibacter litoralis DSM 16195. It holds 117 reactions.

Boundary reactions, extracellular space, both ways: D-Glucose; H2O; H+; Bicarbonate; L-Leucine; 3-Methylbutanoic acid; L-Alanine; Chloride; 6-Phospho-D-gluconate; Acetaldehyde; Acetate; Phosphate; Adenosine; Ammonium; L-Malate; L-Asparagine; L-Cysteine; D-Alanine; L-Glutamine; Glycine; Cys-Gly; Maltose; Amylose (n=300 repeat units, alpha-1,4-glc); N-Acetyl-D-glucosamine(anhydrous)N-Acetylmuramic acid; Fe3+; L-Lysine; Ornithine; L-Aspartate; Arsenite; Arsenate; Potassium; L-Proline; Methanol; Butyrate (n-C4:0); Benzoate; Calcium; Cellulose (n=4 repeating units); Citrate; Magnesium; Mn2+; Co2+; Zinc; CO2; Cu2+; O2; L-Glutamate; Cytidine; Diacetyl; Deoxyadenosine; Deoxycytidine; Dihydroxyacetone; D-Serine; Deoxyuridine; Celluose (n=500 repeating units, beta-1,4 glc); D-Galacturonate; Hexadecanoate (n-C16:0); Octadecenoate (n-C18:1); Ethanol; H2; Fe2+; Enterochelin; Fe-enterobactin; Sn-Glycero-3-phosphocholine; Sn-Glycero-3-phosphoethanolamine; Glycerophosphoglycerol; Galactitol; Reduced glutathione; D-Gluconate; D-Glucuronate; Beta-1,3/1,4-glucan (Barley, n=1500, Glc beta1->3,4 Glc); Beta-1,3/1,4-glucan (Barley, n=6, Glc beta1->3,4 Glc); Beta-1,3/1,4-glucan (Barley, n=4, Glc beta1->3,4 Glc); Glycine betaine; Glycolate; Glycogen (n=1500 repeat units) (glc alpha 1,4/6 glc); Glycerol; Oxidized glutathione; Hydrogen peroxide; Guanine; Hydrogen sulfide; 4-Hydroxyphenylacetate; Hypoxanthine; Taurine; Isobutyrate; L-Isoleucine; KDO(2)-lipid IV(A); L-alanine-L-glutamate; L-Lactate; Maltoheptaose; Melibiose; Undecaprenyl diphosphate; NMN; Nitrite; Nitrate; Uridine; Undecaprenyl diphosphate galactose-rhamnose-mannose-abequose-acetyl; Propionate (n-C3:0); L-Prolinylglycine; O-Phospho-L-serine; Putrescine; Pyridoxine; Pyruvate; Sulfate; L-Valine; Urea; D-Ribose; Sulfur; Thiamin; Thymidine; Thymine; Toluene; Tetradecenoate (n-C14:1); Undecaprenyl phosphate; Xanthine.
Boundary reactions, cytosol, leaves the system: 5'-deoxyribose; Heme O; Lipoate (protein bound).